A KEGG organism pathway
Organism: Paludibacterium flexuosum (Prokaryotes > Bacteria > Betaproteobacteria > Paludibacterium)
Projected from a reference pathway through KEGG orthologs, so not all of it need apply to this organism.
Only part of this genome's gene assignments is listed here.

Genes:
* mmuM (THUN1379_02570): homocysteine S-methyltransferase [K00547; EC 2.1.1.10]

Name of this pathway: Folate transport and metabolism - Paludibacterium flexuosum
KEGG pathway pflx04981
Class: Organismal Systems > Digestive system
